Organism: Zea mays

Inferred computationally, by protein orthology, from the curated rice pathway; names of forms and residue numbers follow that pathway's proteins.

Steps (the source gives no order; links and order are inferred where one step's product is used by another):

Reaction 1: Expression of PhyB under long day photoperiod
Outputs: Homologues of PfrB
Takes place in: nucleoplasm
Activated by: Long day Photoperiod
Where:
  Homologues of PfrB = any of LOC100383702, LOC100381811
Followed by: step 2, step 5

Reaction 2: Expression of Hd1 under long day photoperiod
Outputs: conz1
Takes place in: nucleoplasm
Activated by: phospho-Zm00001d007240 (LOC103647963)
Negative regulators: Homologues of PfrB | HDR1:OSK4 | Hd1:Ghd7
Where:
  HDR1:OSK4 = complex of LOC100275462, LOC542687
  phospho-Zm00001d007240 (LOC103647963): with phosphorylated residue
  Hd1:Ghd7 = complex of LOC103641424, conz1
Followed by: step 3, step 4

Reaction 3: Expression of Hd3a under long day photoperiod
Outputs: LOC100127524
Takes place in: nucleoplasm
Activated by: Homologues of DTH2 | LOC100193013
Negative regulators: conz1 | LOC100193188
Where:
  Homologues of DTH2 = any of COL5, COL14
Followed by: step 9

Reaction 4: Formation of OsHAPL1:DTH8:Hd1 regulatory complex
Equation: LOC103653048 + conz1 + LOC100284240 → OsHAPL1:DTH8:Hd1
Takes place in: nucleoplasm
Where:
  OsHAPL1:DTH8:Hd1 = complex of LOC103653048, conz1, LOC100284240
Followed by: step 13

Reaction 5: Expression of COL13
Outputs: LOC103647917
Takes place in: nucleoplasm
Activated by: Homologues of PfrB

Reaction 6: Formation of Ehd1 and TRX1 complex
Equation: Homologues of Ehd3 + LOC100501309 → Ehd3:Trx1
Takes place in: nucleoplasm
Where:
  Homologues of Ehd3 = any of PHD13, LOC100383733
  Ehd3:Trx1 = complex of Homologues of Ehd3, LOC100501309
Followed by: step 7

Reaction 7: Expression of Ghd7 under long day photoperiod
Outputs: LOC103641424
Takes place in: nucleoplasm
Activated by: Hd1:Ghd7
Negative regulators: Ehd3:Trx1
Followed by: step 8

Reaction 8: Expression of RFT1 under long day photoperiod
Outputs: LOC100127524
Takes place in: nucleoplasm
Activated by: Homologues of SDG724
Negative regulators: LOC103641424
Where:
  Homologues of SDG724 = any of sdg110, LOC100282875
Followed by: step 9

Reaction 9: Expression of MADS15 under long day photoperiod
Outputs: Homologues of MADS15
Takes place in: nucleoplasm
Activated by: LOC100127524
Where:
  Homologues of MADS15 = any of LOC542257, LOC541765

Reaction 10: Expression of COL4
Outputs: LOC100281289
Takes place in: nucleoplasm
Followed by: step 11

Reaction 11: Expression of IDS1
Outputs: ids1
Takes place in: nucleoplasm
Activated by: LOC100281289
Negative regulators: LOC542355
Followed by: step 13

Reaction 12: Formation of WDR5 and TRX1 complex
Equation: LOC100501309 + LOC100276374 → WDR5:Trx1
Takes place in: nucleoplasm
Where:
  WDR5:Trx1 = complex of LOC100501309, LOC100276374
Followed by: step 13

Reaction 13: Expression of Ehd1 under long day photoperiod
Outputs: LOC103643497
Takes place in: nucleoplasm
Activated by: Homologues of Ehd3 | WDR5:Trx1
Negative regulators: LOC103653048 | phospho-Zm00001d024909 (LOC103641424) | OsHAPL1:DTH8:Hd1 | EZ1 | phospho-Zm00001d007240 (LOC103647963) | ids1
Where:
  phospho-Zm00001d024909 (LOC103641424): with phosphorylated residue

Reaction 14: Expression of MADS14 under long day photoperiod
Outputs: Homologues of MADS14
Takes place in: nucleoplasm
Where:
  Homologues of MADS14 = any of m15, m4

Reaction 15: Expression of GI
Outputs: Homologues of OsGI
Takes place in: nucleoplasm
Activated by: LOC542355
Where:
  Homologues of OsGI = any of gigz1B, gigz1A
Follows, from another pathway: Circadian rhythm

Reaction 16: Expression of MADS50 under long day photoperoid
Outputs: Homologues of MADS50
Takes place in: nucleoplasm
Activated by: Homologues of LFY
Where:
  Homologues of MADS50 = any of LOC100279630, mads1
  Homologues of LFY = any of LOC103645994, fl1

Members (36): COL14, COL5, EZ1, LOC100127524, LOC100193013, LOC100193188, LOC100275462, LOC100276374, LOC100279630, LOC100281289, LOC100282875, LOC100284240, LOC100381811, LOC100383702, LOC100383733, LOC100501309, LOC103641424, LOC103643497, LOC103645994, LOC103647917, LOC103647963, LOC103653048, LOC541765, LOC542257, LOC542355, LOC542687, PHD13, conz1, fl1, gigz1A, gigz1B, ids1, m15, m4, mads1, sdg110

Pathway: Long day regulated expression of florigens
Plant Reactome R-ZMA-8934036; GO: inflorescence development (GO:0010229)

Part of: Inflorescence development